A KEGG organism pathway
Organism: Xiphias gladius (swordfish) (Eukaryotes > Animals > Fishes > other Teleostei)
Projected from a reference pathway through KEGG orthologs, so not all of it need apply to this organism.

[Interactions and regulation (reference wiring, genes placed by orthology)]
* cdh1/120793396 [CDH1] activates ctnnb1/120786289 [CTNNB1].
* ctnnb1/120786289 [CTNNB1] is linked to ctnna1/ctnna2 and arhgap10 (relation type not given).
* arhgap10 activates actb1/actb2/120804648 [ACTB_G1].
* cbl/120802301 [CBL] ubiquitinates met.
* met phosphorylates gab1/120797522 [GAB1].
* gab1/120797522 [GAB1] activates pik3r3b group (pik3r3b, pik3r2, pik3r1, pik3cb, pik3cd, 120790713 [PIK3R1_2_3], 120799460 [PIK3R1_2_3], 120805057 [PIK3R1_2_3], 120791340 [PIK3CA_B_D], 120797016 [PIK3CA_B_D], 120799023 [PIK3CA_B_D]) and crk/crkl/120803007 [CRK].
* pik3r3b group activates cdc42l group (cdc42l, cdc42, 120786424 [CDC42], 120803711 [CDC42]).
* cdc42l group activates wasla/waslb.
* wasla/waslb activates actr2a group (actr2a, actr3b, arpc5b, arpc4, arpc3, arpc1b, arpc1a, arpc2, 120796664 [ACTR2], zgc:101810, 120798336 [ACTR3], 120801582 [ACTR3], 120798705 [ARPC5], 120783110 [ARPC4], zgc:86896).
* actr2a group activates actb1/actb2/120804648 [ACTB_G1].
* crk/crkl/120803007 [CRK] activates dock1.
* dock1 activates rac1a/rac1b.
* rac1a/rac1b activates wasf1/wasf2.
* wasf1/wasf2 activates actr2a group.
* src/120807328 [SRC] activates hcls1/120789168 [CTTN] and ptk2aa/120784342 [PTK2].
* hcls1/120789168 [CTTN] activates dnm3a group (dnm3a, dnm3b, dnm1a, dnm2a, 120787505 [DNM1_3], 120800521 [DNM2]).
* ptk2aa/120784342 [PTK2] activates bcar1.
* bcar1 phosphorylates pxna/120805251 [PXN].
* pxna/120805251 [PXN] activates actb1/actb2/120804648 [ACTB_G1].
* fn1b/fn1a activates itga5 group (itga5, itgb1a, 120807542 [ITGA5], 120798697 [ITGB1]).
* itga5 group activates ilk/120792390 [ILK].
* ilk/120792390 [ILK] phosphorylates pxna/120805251 [PXN].
* 120791502 [ARHGEF26] activates rhogd/rhogb.
* rhogd/rhogb activates elmo1/elmo2/elmo3.
* elmo1/elmo2/elmo3 activates dock1.
* rhoab group (rhoab, rhoaa, rhoca, 120803515 [RHOA], 120803517 [RHOA], 120807293 [RHOA]) activates actb1/actb2/120804648 [ACTB_G1].
* 120794148 [VCL]/120796049 [VCL] activates actb1/actb2/120804648 [ACTB_G1].

[Genes]
* 120791340: phosphatidylinositol-4,5-bisphosphate 3-kinase catalytic subunit alpha/beta/delta [K00922; EC 2.7.1.153]
* pik3cb (120791909): phosphatidylinositol 4,5-bisphosphate 3-kinase catalytic subunit beta isoform [K00922; EC 2.7.1.153]
* 120797016: phosphatidylinositol-4,5-bisphosphate 3-kinase catalytic subunit alpha/beta/delta [K00922; EC 2.7.1.153]
* 120799023: phosphatidylinositol-4,5-bisphosphate 3-kinase catalytic subunit alpha/beta/delta [K00922; EC 2.7.1.153]
* pik3cd (120804015): phosphatidylinositol 4,5-bisphosphate 3-kinase catalytic subunit delta isoform isoform X1 [K00922; EC 2.7.1.153]
* 120787505: dynamin-1-like [K01528; EC 3.6.5.5]
* dnm3a (120790475): dynamin 3a isoform X1 [K01528; EC 3.6.5.5]
* dnm3b (120798760): dynamin-3 isoform X1 [K01528; EC 3.6.5.5]
* dnm1a (120806283): dynamin-1a isoform X1 [K01528; EC 3.6.5.5]
* ctnnb1 (120784650): catenin beta-1 isoform X1 [K02105]
* 120786289: catenin beta 1 [K02105]
* 120790713: phosphoinositide-3-kinase regulatory subunit alpha/beta/delta [K02649]
* pik3r3b (120791111): phosphoinositide-3-kinase, regulatory subunit 3b (gamma) isoform X1 [K02649]
* pik3r2 (120799080): phosphatidylinositol 3-kinase regulatory subunit beta [K02649]
* 120799460: phosphoinositide-3-kinase regulatory subunit alpha/beta/delta [K02649]
* 120805057: phosphoinositide-3-kinase regulatory subunit alpha/beta/delta [K02649]
* pik3r1 (120806252): phosphatidylinositol 3-kinase regulatory subunit alpha isoform X1 [K02649]
* rac1a (120794829): ras-related C3 botulinum toxin substrate 1 [K04392]
* rac1b (120807312): ras-related C3 botulinum toxin substrate 1b [K04392]
* cdc42l (120784131): cell division cycle 42, like [K04393]
* 120786424: cell division control protein 42 homolog [K04393]
* 120803711: cell division control protein 42 homolog isoform X1 [K04393]
* cdc42 (120807080): cell division control protein 42 homolog isoform X1 [K04393]
* crk (120791860): adapter molecule crk [K04438]
* 120803007: C-crk adapter molecule crk [K04438]
* crkl (120806310): crk-like protein [K04438]
* 120803515: rho-related GTP-binding protein RhoA-D isoform X1 [K04513]
* 120803517: rho-related GTP-binding protein RhoA-C-like [K04513]
* rhoab (120803582): rho-related GTP-binding protein RhoA-B [K04513]
* rhoaa (120803897): rho-related GTP-binding protein RhoA-A [K04513]
* rhoca (120807153): ras homolog family member Ca [K04513]
* 120807293: rho-related GTP-binding protein RhoA-B [K04513]
* clta (120800204): clathrin light chain A isoform X1 [K04644]
* cltb (120785616): clathrin light chain B [K04645]
* 120791825: clathrin heavy chain 1-like isoform X1 [K04646]
* cltca (120802442): clathrin, heavy chain a (Hc) isoform X1 [K04646]
* cltcl1 (120804841): LOW QUALITY PROTEIN: clathrin heavy chain 1 [K04646]
* cbl (120791753): E3 ubiquitin-protein ligase CBL [K04707; EC 2.3.2.27]
* 120802301: E3 ubiquitin-protein ligase CBL [K04707; EC 2.3.2.27]
* met (120793161): hepatocyte growth factor receptor [K05099; EC 2.7.10.1]
* 120793396: B-cadherin-like [K05689]
* cdh1 (120796800): cadherin-1 [K05689]
* ctnna1 (120785097): catenin alpha [K05691]
* ctnna2 (120800809): catenin alpha [K05691]
* actb1 (120799714): actin, cytoplasmic 1 isoform X1 [K05692]
* 120804648: actin beta/gamma 1 [K05692]
* actb2 (120807260): actin, cytoplasmic 2 [K05692]
* 120794148: vinculin isoform X1 [K05700]
* 120796049: vinculin-like isoform X1 [K05700]
* src (120803678): proto-oncogene tyrosine-protein kinase Src isoform X1 [K05704; EC 2.7.10.2]
* 120807328: proto-oncogene tyrosine-protein kinase Src-like isoform X1 [K05704; EC 2.7.10.2]
* fn1b (120795024): fibronectin 1b isoform X1 [K05717]
* fn1a (120801800): fibronectin 1a [K05717]
* itgb1a (120789960): integrin beta-1a isoform X1 [K05719]
* 120798697: integrin beta-1-like isoform X1 [K05719]
* 120784342: focal adhesion kinase 1-like isoform X1 [K05725; EC 2.7.10.2]
* ptk2aa (120786730): protein tyrosine kinase 2aa isoform X1 [K05725; EC 2.7.10.2]
* bcar1 (120793057): breast cancer anti-estrogen resistance 1 [K05726]
* wasf2 (120786884): WAS protein family, member 2 [K05748]
* wasf1 (120788923): WAS protein family, member 1 [K05753]
* arpc5b (120790967): actin-related protein 2/3 complex subunit 5b [K05754]
* 120798705: actin related protein 2/3 complex, subunit 5 [K05754]
* 120783110: actin related protein 2/3 complex, subunit 4 [K05755]
* arpc4 (120807086): actin-related protein 2/3 complex subunit 4 [K05755]
* arpc3 (120806087): actin-related protein 2/3 complex subunit 3 [K05756]
* zgc:86896 (120784547): actin-related protein 2/3 complex subunit 1A-A [K05757]
* arpc1b (120799883): actin-related protein 2/3 complex subunit 1B [K05757]
* arpc1a (120799885): actin-related protein 2/3 complex subunit 1A [K05757]
* arpc2 (120798151): actin-related protein 2/3 complex subunit 2 [K05758]
* 120805251: uncharacterized protein LOC120805251 isoform X1 [K05760]
* pxna (120807439): paxillin a isoform X1 [K05760]
* 120789168: cortactin [K06106]
* hcls1 (120799140): cortactin [K06106]
* 120792390: integrin-linked protein kinase [K06272; EC 2.7.11.1]
* ilk (120803000): integrin-linked protein kinase [K06272; EC 2.7.11.1]
* cav1 (120793373): caveolin 1 [K06278]
* shc1 (120783842): SHC-transforming protein 1 isoform X1 [K06279]
* itga5 (120803545): integrin alpha-5 [K06484]
* 120807542: integrin alpha-5-like [K06484]
* rhogd (120785088): ras homolog gene family, member Gd [K07863]
* rhogb (120802518): ras homolog family member Gb [K07863]
* 120797522: GRB2-associated-binding protein 1-like [K09593]
* gab1 (120800093): GRB2-associated-binding protein 1 isoform X1 [K09593]
* elmo1 (120786228): engulfment and cell motility protein 1 [K12366]
* cav4a (120783152): caveolin 2 [K12958]
* cav2 (120793752): caveolin 2 [K12958]
* cav4b (120804429): caveolin 2 [K12958]
* cav3 (120783006): caveolin 3 [K12959]
* 120783430: caveolin 3 [K12959]
* dock1 (120794104): dedicator of cytokinesis protein 1 [K13708]
* mad2l2 (120804359): mitotic spindle assembly checkpoint protein MAD2B [K13728]
* arhgap10 (120800499): Rho GTPase-activating protein 10 [K13736]
* 120789040: CD2-associated protein isoform X1 [K13738]
* 120791502: Rho guanine nucleotide exchange factor 26 [K13744]
* septin12 (120784880): septin-9 isoform X1 [K16938]
* 120800031: neuronal-specific septin-3-like isoform X1 [K16938]
* sept3 (120800082): neuronal-specific septin-3 isoform X1 [K16938]
* 120805366: neuronal-specific septin-3-like isoform X1 [K16938]
* 120785111: septin-8-A-like isoform X1 [K16939]
* septin6 (120785118): septin-6 isoform X1 [K16939]
* septin8a (120802115): septin-8-A isoform X1 [K16939]
* septin2 (120798867): septin-2 isoform X1 [K16942]
* zgc:63587 (120805322): septin-2 [K16942]
* 120796664: actin-related protein 2-A-like [K17260]
* zgc:101810 (120797169): actin-related protein 2 isoform X1 [K17260]
* actr2a (120800830): actin-related protein 2-A isoform X1 [K17260]
* shc2 (120790651): SHC-transforming protein 2 isoform X1 [K17447]
* shc3 (120806701): SHC-transforming protein 3 [K17448]
* 120792101: SHC-transforming protein 4 [K17449]
* actr3b (120789897): actin-related protein 3B isoform X1 [K18584]
* 120798336: actin-related protein 3 [K18584]
* 120801582: actin-related protein 3-like [K18584]
* elmo2 (120807186): engulfment and cell motility protein 2 isoform X1 [K18985]
* elmo3 (120793026): engulfment and cell motility protein 3 [K19241]
* dnm2a (120784688): dynamin-3 isoform X1 [K23484; EC 3.6.5.5]
* 120800521: dynamin 2 [K23484; EC 3.6.5.5]
* wasla (120793771): WASP like actin nucleation promoting factor a [K23612]
* waslb (120800722): WASP like actin nucleation promoting factor b isoform X1 [K23612]

The pathway described above: Bacterial invasion of epithelial cells - Xiphias gladius (swordfish)
KEGG pathway xgl05100
Class: Human Diseases > Infectious disease: bacterial
